Organism: Durio zibethinus
Source: MapMan bin assignment (PLAZA 5.0)

Genes assigned to this bin (1):
- Duzib251G0919

MapMan bin: RNA processing > RNA 3'-end processing > mRNA polyadenylation > Cleavage and Polyadenylation Specificity Factor (CPSF) complex > nuclease component CPSF73-II
Identifier: 16.3.1.2.4
Parent bin: RNA processing > RNA 3'-end processing > mRNA polyadenylation > Cleavage and Polyadenylation Specificity Factor (CPSF) complex
